A KEGG organism pathway
Organism: Teichococcus cervicalis (Prokaryotes > Bacteria > Alphaproteobacteria > Roseomonas)
The steps and any description are KEGG's general ones. This genome's genes are matched to them by orthology.

## Interactions and regulation (reference wiring, genes placed by orthology)
  Key: -> activation, -| inhibition, => induced expression, =| repressed expression, --- binding, -+- dissociation, ..> indirect effect, -/- lost interaction, ... state change.
  PFY06_19370 [acrA] --- PFY06_19365 [acrB]/PFY06_07580 [acrB]
  the complex of PFY06_19370 [acrA] + PFY06_19365 [acrB]/PFY06_07580 [acrB] --- PFY06_07600 [tolC]/PFY06_09505 [tolC]
  lpxA -> KDO2-lipid A

## Genes
  PFY06_06675: DegQ family serine endoprotease [K04771; EC 3.4.21.107]
  PFY06_13885: trypsin-like peptidase domain-containing protein [K04771; EC 3.4.21.107]
  PFY06_19370: efflux RND transporter periplasmic adaptor subunit [K03585]
  PFY06_19365: efflux RND transporter permease subunit [K18138]
  PFY06_07580: multidrug efflux RND transporter permease subunit [K18138]
  PFY06_07600: TolC family outer membrane protein [K12340]
  PFY06_09505: TolC family outer membrane protein [K12340]
  lpxA (PFY06_12395): acyl-ACP--UDP-N-acetylglucosamine O-acyltransferase [K00677; EC 2.3.1.129]
  mprF (PFY06_16750): bifunctional lysylphosphatidylglycerol flippase/synthetase MprF [K14205; EC 2.3.2.3]

This pathway is Cationic antimicrobial peptide (CAMP) resistance - Teichococcus cervicalis.
KEGG pathway rcv01503
Class: Human Diseases > Drug resistance: antimicrobial

Cationic antimicrobial peptides (CAMPs) play an important role in host defense against microbial infection and are key components of the innate immune response. These are found among all classes of life ranging from prokaryotes to humans. In addition to the natural peptides, thousands of synthetic variants have been produced. CAMPs weaken the integrity of the bacterial inner and outer membranes and subsequently kill bacterial cells. On the other hand, bacteria have developed a number of mechanisms against CAMPs. These resistance mechanisms include decreased affinity to CAMPs by substitution of anionic cell surface constituents with cationic molecules; biosynthesis and crosslinking of cell envelope components; external trapping mechanisms that bind or neutralize the CAMPs by direct secretion of proteins, or the release of CAMPs binding molecules from the host cell surface; membrane efflux pumps; and production of peptidases.
